Target: CLEC10A
Organism: Homo sapiens
Evidence: text mining, prediction, high-throughput screens or automatic expansion of pathway diagrams; not curated as such by hand
Identifier: Q8IUN9
Protein name: C-type lectin domain family 10 member A

Text-mined or predicted regulation:
AR (Androgen receptor) induces transcription of CLEC10A [ExTRI; PMID 22733359]
Transcription factors without a cited paper, each regulates transcription of CLEC10A: FOS, GATA2 [PAZAR, DoRothEA confidence D]